Organism: Sutterella megalosphaeroides. Proteins placed by automatic annotation (unreviewed entries).

Member: 3-deoxy-8-phosphooctulonate synthase (EC 2.5.1.55). Genes: kdsA1 (SUTMEG_06260, A0A2Z6I8F4)
  D-arabinose 5-phosphate + phosphoenolpyruvate + H2O = 3-deoxy-alpha-D-manno-2-octulosonate-8-phosphate + phosphate [RHEA:14053]

Pathway: lipopolysaccharide biosynthesis (bacterial outer membrane biogenesis) in Sutterella megalosphaeroides.
